Protein glycosylation in Nitrolancea hollandica Lb

Class: Protein modification. Proteins placed by automatic annotation (unreviewed entries).

Other members. Genes: NITHO_5140002 (I4ELI9)
